Reactions with no subsystem in Brevundimonas viscosa CGMCC 1 10683
Subsystem of EMBL GEMs Brevundimonas viscosa CGMCC 1 10683, a genome-scale metabolic model of Brevundimonas viscosa CGMCC 1 10683. It holds 14 reactions and 11 genes.

reaction | equation | compartment | EC | gene rule | PMID
L-alanine dehydrogenase | H+ + NADH + Ammonium + Pyruvate => L-Alanine + H2O + NAD+ | cytosol | 1.4.1.1 | WP_092307228.1 | -
Biomass reaction | 0.000215957 10-Formyltetrahydrofolate + 0.497466 L-Alanine + 0.000215957 S-Adenosyl-L-methionine + 0.286451 L-Arginine + 0.233442 L-Asparagine + 0.233442 L-Aspartate + 52.4155 ATP + 0.00504062 Calcium + 0.00504062 Chloride + 0.000557809 CoA + 9.68419e-05 Co2+ + 0.129292 CTP + 0.000686609 Cu2+ + 0.0886878 L-Cysteine + 0.0253397 DATP + 0.0261638 DCTP + 0.0261638 DGTP + 0.0253397 DTTP + 0.000215957 FAD + 0.00650293 Fe2+ + 0.00756142 Fe3+ + 0.254849 L-Glutamine + 0.254849 L-Glutamate + 0.59329 Glycine + 0.208303 GTP + 47.0666 H2O + 0.0917461 L-Histidine + 0.281354 L-Isoleucine + 0.189029 Potassium + 0.436303 L-Leucine + 0.332324 L-Lysine + 0.148832 L-Methionine + 0.00840103 Magnesium + 0.000215957 5,10-Methylenetetrahydrofolate + 0.000669178 Mn2+ + 9.68419e-05 Menaquinol 8 + 0.00177318 NAD+ + 0.000432883 NADP+ + 0.179414 L-Phenylalanine + 0.214074 L-Proline + 0.000215957 Pyridoxal 5'-phosphate + 0.000215957 Riboflavin + 0.208977 L-Serine + 0.004201 Sulfate + 0.000215957 5,6,7,8-Tetrahydrofolate + 0.000215957 Thiamine diphosphate + 0.245675 L-Threonine + 0.0550478 L-Tryptophan + 0.133541 L-Tyrosine + 0.0968419 Undecaprenyl-diphospho-N-acetylmuramoyl-(N-acetylglucosamine)-L-ala-D-glu-meso-2,6-diaminopimeloyl-D-ala-D-ala + 0.139553 UTP + 0.409798 L-Valine + 0.000330231 Zinc => 52.2462 ADP + 52.2462 H+ + 52.242 Phosphate + 0.749462 Diphosphate | cytosol | - | - | -
Cystathionine b synthase | L-Homocysteine + L-Serine => H2O + L Cystathionine | cytosol | - | - | -
Cystathionine g lyase | H2O + L Cystathionine => 2-Oxobutanoate + L-Cysteine + Ammonium | cytosol | - | WP_092311845.1 | -
SCYSSL | 2 Reduced glutathione + S-Sulfo-L-cysteine <=> L-Cysteine + Oxidized glutathione + H+ + Sulfite | cytosol | - | - | -
3 hydroxyacyl CoA dehydratase  3 hydroxydodecanoyl CoA | (S)-3-Hydroxydodecanoyl-CoA <=> H2O + Trans Dodec 2 enoyl CoA | cytosol | - | WP_092310858.1 | -
Glutaredoxin reductase | Glutaredoxin (oxidized) + 2 Reduced glutathione => Glutaredoxin (reduced) + Oxidized glutathione | cytosol | 1.8.4.2 | WP_092307289.1 or WP_092311127.1 | -
3 hydroxyacyl CoA dehydrogenase  acetoacetyl CoA | Acetoacetyl-CoA + H+ + NADH <=> NAD+ + S 3 Hydroxybutyryl CoA | cytosol | - | WP_092306503.1 | -
3 hydroxyacyl CoA dehydratase  3 hydroxybutanoyl CoA | S 3 Hydroxybutyryl CoA <=> Crotonoyl-CoA + H2O | cytosol | - | WP_092310858.1 | -
IMP cyclohydrolase | 5-Formamido-1-(5-phospho-D-ribosyl)imidazole-4-carboxamide => H2O + IMP | cytosol | 3.5.4.10 | WP_092306797.1 | -
Acetohydroxy acid isomeroreductase | (S)-2-Acetolactate + H+ + NADPH => (R)-2,3-Dihydroxy-3-methylbutanoate + NADP+ | cytosol | 1.1.1.86 | WP_092310167.1 | -
3-ketoacyl-CoA thiolase | 3-Oxohexanoyl-CoA + CoA => Acetyl-CoA + Butanoyl-CoA | cytosol | 2.3.1.9 | WP_092308738.1 | -
Phosphoglycerate kinase | 3-Phospho-D-glyceroyl phosphate + ADP <=> 3-Phospho-D-glycerate + ATP | cytosol | - | WP_092310997.1 | -
Succinyldiaminopimelate transaminase | L-Glutamate + N-Succinyl-2-L-amino-6-oxoheptanedioate => 2-Oxoglutarate + N-Succinyl-LL-2,6-diaminoheptanedioate | cytosol | 2.6.1.17 | WP_092307633.1 | -